Pyridoxal phosphate biosynthesis in Halosegnis sp. DT85

Genome GCF_029338355.1 (Euryarchaeota); 2 of 8 orthologous groups present.

- SNZ1, Pyridoxal 5'-phosphate synthase subunit PdxS (COG0214; EC 4.3.3.6): P2T37_RS03125 (WP_276235301.1, 301 aa)
- SNZ2, Pyridoxal 5'-phosphate synthase subunit PdxT (glutamine amidotransferase) (COG0311; EC 4.3.3.6): P2T37_RS04355 (WP_276235552.1, 201 aa)
Not found in this genome: PdxB (COG1052), dxs (COG1154), pdxA (COG1995), pdxJ (COG0854), pdxK (COG2240), pdxH (COG0259)
